L-glutamate biosynthesis via GLT pathway in Lachnellula occidentalis

Class: Amino-acid biosynthesis. Proteins placed by automatic annotation (unreviewed entries).

Sub-pathway: L-glutamate from 2-oxoglutarate and L-glutamine (NAD(+) route)
Step 1 of 1: glutamate synthase (NADH) (EC 1.4.1.14). Genes: glt1 (LOCC1_G004554, A0A8H8RTM4)
  2 L-glutamate + NAD(+) = L-glutamine + 2-oxoglutarate + NADH + H(+) [RHEA:13753]
